Organism: Oceanobacillus halophilus. Proteins placed by automatic annotation (unreviewed entries).

Sub-pathway: spermidine from putrescine
Step 1 of 1: spermidine synthase (EC 2.5.1.16). Genes: speE (D8M06_16825, A0A494ZUT1), speE (D8M06_13700, A0A494ZZL2)
  S-adenosyl 3-(methylsulfanyl)propylamine + putrescine = S-methyl-5'-thioadenosine + spermidine + H(+) [RHEA:12721]

Pathway: spermidine biosynthesis (amine and polyamine biosynthesis) in Oceanobacillus halophilus.
